Bipolaris_sorokiniana_COBRApy_compatible (JorgeAEP/JorgeEspejel_MasterThesis): Glycosylphosphatidylinositol (GPI)-anchor biosynthesis
Organism: Bipolaris sorokiniana
19 reactions and 20 genes.

reaction | equation | compartment | EC | gene rule | PMID
R05916_c | 1-Phosphatidyl-D-myo-inositol + UDP-N-acetyl-D-glucosamine ⇌ (GlcNAc)1(Ino-P)1 + UDP (G10619) | system | 2.4.1.198 | XP_007705740.1 or COCSADRAFT_86667 or COCSADRAFT_81026 or COCSADRAFT_293574 or COCSADRAFT_308878 | -
R05917 | H2O + (GlcNAc)1(Ino-P)1 ⇌ Acetate + (GlcN)1(Ino-P)1 | system | 3.5.1.89 | COCSADRAFT_88447 | -
R05918_c | Palmitoyl-CoA + (GlcN)1(Ino-P)1 ⇌ CoA + (GlcN)1(Ino(acyl)-P)1 | system | 2.3.-.- | COCSADRAFT_40905 | -
R05919_c | (GlcN)1(Ino(acyl)-P)1 + Dolichyl phosphate D-mannose (G10617) ⇌ (GlcN)1(Ino(acyl)-P)1(Man)1 + Dolichyl phosphate (G10622) | system | 2.4.1.- | XP_007698738.1 | -
R12350 | (GlcN)1(Ino(acyl)-P)1(Man)1 + Dolichyl phosphate D-mannose (G10617) ⇌ Dolichyl phosphate (G10622) + G13128 | system | 2.4.1.- | XP_007695729.1 | -
R05922_c | (GlcN)1(Ino(acyl)-P)1(Man)2(EtN)1(P)1 + Dolichyl phosphate D-mannose (G10617) ⇌ (GlcN)1(Ino(acyl)-P)1(Man)3(EtN)1(P)1 + Dolichyl phosphate (G10622) | system | 2.4.1.- | XP_007702015.1 | -
R07129 | (GlcN)1(Ino(acyl)-P)1(Man)3(EtN)1(P)1 + Dolichyl phosphate D-mannose (G10617) ⇌ (GlcN)1(Ino(acyl)-P)1(Man)4(EtN)1(P)1 + Dolichyl phosphate (G10622) | system | 2.4.1.- | XP_007697324.1 | -
R05923 | Phosphatidylethanolamine + (GlcN)1(Ino(acyl)-P)1(Man)4(EtN)1(P)1 ⇌ 1,2-Diacyl-sn-glycerol + (GlcN)1(Ino(acyl)-P)1(Man)4(EtN)2(P)2 | system | 2.7.-.- | COCSADRAFT_116238 or COCSADRAFT_30610 | -
R05924 | Phosphatidylethanolamine + (GlcN)1(Ino(acyl)-P)1(Man)4(EtN)2(P)2 ⇌ 1,2-Diacyl-sn-glycerol + (GlcN)1(Ino(acyl)-P)1(Man)4(EtN)3(P)3 | system | 2.7.-.- | COCSADRAFT_111827 or COCSADRAFT_116238 | -
R08107 | Phosphatidylethanolamine + (GlcN)1(Ino(acyl)-P)1(Man)3(EtN)1(P)1 ⇌ 1,2-Diacyl-sn-glycerol + (GlcN)1(Ino(acyl)-P)1(Man)3(EtN)2(P)2 | system | 2.7.-.- | COCSADRAFT_116238 or COCSADRAFT_30610 | -
R12351 | Phosphatidylethanolamine + G13128 ⇌ 1,2-Diacyl-sn-glycerol + (GlcN)1(Ino(acyl)-P)1(Man)2(EtN)1(P)1 | system | 2.7.-.- | COCSADRAFT_116023 | -
R12702 | Phosphatidylethanolamine + (GlcN)1(Ino(acyl)-P)1(Man)3(EtN)2(P)2 ⇌ 1,2-Diacyl-sn-glycerol + G13152 | system | 2.7.-.- | COCSADRAFT_111827 or COCSADRAFT_116238 | -
R12687 | H2O + C22972 ⇌ Hexadecanoic acid + C22966 | system | 3.-.-.- | COCSADRAFT_219010 | -
R13395 | H2O + C22966 ⇌ C22967 + Unsaturated fatty acid | system | 3.1.1.- | COCSADRAFT_185894 | -
R13397 | Cerotoyl-CoA + C22967 ⇌ CoA + C22968 | system | 2.3.1.- | COCSADRAFT_33397 | -
R13394 | H2O + C22963 ⇌ C22964 + Unsaturated fatty acid | system | 3.1.1.- | COCSADRAFT_185894 | -
R13393 | GDP-D-mannose + G13356 ⇌ GDP (G10620) + G13357 | system | 2.4.1.- | XP_007705578.1 | -
R13398 | H2O + C22970 → Hexadecanoic acid + C22971 | system | 3.-.-.- | COCSADRAFT_219010 | -
R13399 | H2O + C22971 ⇌ Ethanolamine phosphate + C22963 | system | 3.1.-.- | COCSADRAFT_135470 | -

Genes: XP_007705740.1, COCSADRAFT_86667, COCSADRAFT_81026, COCSADRAFT_293574, COCSADRAFT_308878, COCSADRAFT_88447, COCSADRAFT_40905, XP_007698738.1, XP_007702015.1, COCSADRAFT_116238, COCSADRAFT_30610, COCSADRAFT_111827, XP_007697324.1, XP_007695729.1, COCSADRAFT_116023, COCSADRAFT_219010, XP_007705578.1, COCSADRAFT_185894, COCSADRAFT_33397, COCSADRAFT_135470